# Lipid metabolism > sphingolipid biosynthesis > sphingoid long-chain base kinase

Organism: Tarenaya hassleriana
Source: MapMan bin assignment (PLAZA 5.0)

Genes assigned to this bin (2):
- THA.LOC104800589
- THA.LOC104818390

Identifier: 5.4.8
Parent bin: Lipid metabolism > sphingolipid biosynthesis
